Prostaglandin biosynthesis in Capsella rubella

Class: Lipid metabolism. Proteins placed by automatic annotation (unreviewed entries).

Member: prostaglandin-E synthase (EC 5.3.99.3). Genes: CARUB_v10026807mg (R0GAU4)
  prostaglandin H2 = prostaglandin E2 [RHEA:12893]
  prostaglandin H2 = (12S)-hydroxy-(5Z,8E,10E)-heptadecatrienoate + malonaldehyde [RHEA:48644]
